Organism: Rodentibacter ratti. Proteins placed by automatic annotation (unreviewed entries).

Sub-pathway: AMP from IMP
Step 1 of 2: adenylosuccinate synthase (EC 6.3.4.4). Genes: purA (BKG92_00185, A0A1V3L304)
  IMP + L-aspartate + GTP = N(6)-(1,2-dicarboxyethyl)-AMP + GDP + phosphate + 2 H(+) [RHEA:15753]
Step 2 of 2: adenylosuccinate lyase (EC 4.3.2.2). Genes: BKG92_03505 (A0A1V3L0I9)
  N(6)-(1,2-dicarboxyethyl)-AMP = fumarate + AMP [RHEA:16853]
  (2S)-2-[5-amino-1-(5-phospho-beta-D-ribosyl)imidazole-4-carboxamido]succinate = 5-amino-1-(5-phospho-beta-D-ribosyl)imidazole-4-carboxamide + fumarate [RHEA:23920]

Pathway: AMP biosynthesis via de novo pathway (purine metabolism) in Rodentibacter ratti.
